MapMan bin: Protein homeostasis > ubiquitin-proteasome system > ubiquitin-fold protein deconjugation > SUMO deconjugation > protease (FUG)
Species: Aegilops tauschii
Database: MapMan bin assignment (PLAZA 5.0)
Identifier: 19.2.3.2.4
Parent bin: Protein homeostasis > ubiquitin-proteasome system > ubiquitin-fold protein deconjugation > SUMO deconjugation

Genes assigned to this bin (2):
- AET3Gv21105300
- AET4Gv20224000
